Nonribosomal peptide structures - Plesiomonas shigelloides
KEGG pathway pshi01054
Organism: Plesiomonas shigelloides (Prokaryotes > Bacteria > Enterobacteria > Plesiomonas)
Genes are placed on KEGG's reference pathway by orthology. The organism may not use every step.
Only part of this genome's gene assignments is listed here.
Class: Metabolism > Metabolism of terpenoids and polyketides

[Genes]
SAMEA2665130_0912: Aspartate racemase [K01779; EC 5.1.1.13]
